Organism: Pseudomonas lini. Proteins placed by automatic annotation (unreviewed entries).

Sub-pathway: L-leucine from 3-methyl-2-oxobutanoate
Step 1 of 4: 2-isopropylmalate synthase (EC 2.3.3.13). Genes: leuA (SAMN04490191_2241, A0A0J6HEQ5)
  3-methyl-2-oxobutanoate + acetyl-CoA + H2O = (2S)-2-isopropylmalate + CoA + H(+) [RHEA:21524]
Step 2 of 4: 3-isopropylmalate dehydratase (EC 4.2.1.33). Genes: leuD (SAMN04490191_5064, A0A0J6H8S7), leuC (SAMN04490191_5065, A0A0J6KBL8)
  (2R,3S)-3-isopropylmalate = (2S)-2-isopropylmalate [RHEA:32287]
Step 3 of 4: 3-isopropylmalate dehydrogenase (EC 1.1.1.85). Genes: leuB (SAMN04490191_5062, A0A0J6HGP4)
  (2R,3S)-3-isopropylmalate + NAD(+) = 4-methyl-2-oxopentanoate + CO2 + NADH [RHEA:32271]
Step 4 of 4: branched-chain-amino-acid transaminase (EC 2.6.1.42). Genes: SAMN04490191_4619 (A0A0J6KAP1)
  L-leucine + 2-oxoglutarate = 4-methyl-2-oxopentanoate + L-glutamate [RHEA:18321]
  L-valine + 2-oxoglutarate = 3-methyl-2-oxobutanoate + L-glutamate [RHEA:24813]
  L-isoleucine + 2-oxoglutarate = (S)-3-methyl-2-oxopentanoate + L-glutamate [RHEA:24801]

Pathway: L-leucine biosynthesis (amino-acid biosynthesis) in Pseudomonas lini.
